Organism: Desulfovibrio piger. Proteins placed by automatic annotation (unreviewed entries).

Other members. Genes: DESPIGER_2323 (A0A1K1LHF8)

Pathway: UDP-alpha-D-xylose biosynthesis (nucleotide-sugar biosynthesis) in Desulfovibrio piger.
